D-gluconate degradation in Dichomitus squalens

Class: Carbohydrate acid metabolism. Proteins placed by automatic annotation (unreviewed entries).

Member: gluconokinase (EC 2.7.1.12). Genes: BD310DRAFT_867177 (A0A4V2K3S5)
  D-gluconate + ATP = 6-phospho-D-gluconate + ADP + H(+) [RHEA:19433]
